L-proline biosynthesis in Moraxella catarrhalis

Class: Amino-acid biosynthesis. Proteins placed by automatic annotation (unreviewed entries).

Sub-pathway: L-glutamate 5-semialdehyde from L-glutamate
Step 1 of 2: glutamate 5-kinase (EC 2.7.2.11). Genes: proB (AO384_1594, A0A198UG46)
  L-glutamate + ATP = L-glutamyl 5-phosphate + ADP [RHEA:14877]
Step 2 of 2: glutamate-5-semialdehyde dehydrogenase (EC 1.2.1.41). Genes: proA (AO384_0190, A0A198UN72)
  L-glutamate 5-semialdehyde + phosphate + NADP(+) = L-glutamyl 5-phosphate + NADPH + H(+) [RHEA:19541]

Sub-pathway: L-glutamate 5-semialdehyde from L-ornithine
Step 1 of 1: ornithine aminotransferase (EC 2.6.1.13). Genes: rocD (AO384_1841, A0A198UDM1)
  a 2-oxocarboxylate + L-ornithine = L-glutamate 5-semialdehyde + an L-alpha-amino acid [RHEA:13877]

Sub-pathway: L-proline from L-glutamate 5-semialdehyde
Step 1 of 1: pyrroline-5-carboxylate reductase (EC 1.5.1.2). Genes: proC (AO384_0260, A0A198UND3)
  L-proline + NAD(+) = (S)-1-pyrroline-5-carboxylate + NADH + 2 H(+) [RHEA:14105]
  L-proline + NADP(+) = (S)-1-pyrroline-5-carboxylate + NADPH + 2 H(+) [RHEA:14109]
